23S rRNA modification in Thermogutta terrifontis R1

Genome GCF_002277955.1 (Planctomycetota); 6 of 12 orthologous groups present.

- RlmK, 23S rRNA G2069 N7-methylase RlmK or C1962 C5-methylase RlmI (COG1092; EC 2.1.1.264): THTE_RS07485 (WP_095414841.1, 305 aa), THTE_RS13265 (WP_095415881.1, 397 aa)
- RlmM, 23S rRNA C2498 (ribose-2'-O)-methylase RlmM (COG2933; EC 2.1.1.186): THTE_RS01595 (WP_095413789.1, 372 aa)
- RlmN, 23S rRNA A2503 and tRNA A37 adenine C2-methylase RlmN (COG0820; EC 2.1.1.192): THTE_RS03765 (WP_095414176.1, 424 aa)
- RlhA, 23S rRNA C2501 and tRNA U34 5'-hydroxylation protein RlhA/YrrN/YrrO (COG0826): THTE_RS14720 (WP_095416141.1, 708 aa)
- RluA, 23S rRNA- or tRNA-specific pseudouridine synthase RluA (COG0564; EC 5.4.99.28;EC 5.4.99.29): THTE_RS00400 (WP_095413563.1, 341 aa), THTE_RS08810 (WP_095415085.1, 335 aa), THTE_RS10555 (WP_207651694.1, 251 aa), THTE_RS12250 (WP_095415706.1, 279 aa)
- YhaM, 23S rRNA maturation 3'-5' exoribonuclease YhaM (COG3481): THTE_RS04730 (WP_095414353.1, 344 aa), THTE_RS09530 (WP_095415222.1, 330 aa)
Not found in this genome: RlmE (COG0293), RlmF (COG3129), RlmH (COG1576), RlmJ (COG2961), RlmL (COG0116), MrnC (COG1939)
